Uracil degradation via oxidative pathway in Geodermatophilus dictyosporus

Class: Pyrimidine metabolism. Proteins placed by automatic annotation (unreviewed entries).

Sub-pathway: malonate and urea from uracil
Step 2 of 3: barbiturase (EC 3.5.2.1). Genes: SAMN05660464_4053 (A0A1I5SLW7)
  barbiturate + H2O = 3-oxo-3-ureidopropanoate [RHEA:18653]
